One subsystem of EMBL GEMs Hoeflea phototrophica DFL 43, a genome-scale metabolic model of Hoeflea phototrophica DFL 43: 21 reactions and 16 genes.
The model file names no subsystems; reactions are grouped by the subsystem or pathway that their identifiers have in BiGG, VMH, KEGG or MetaCyc, so a group may be only a fragment of its pathway.

1. Acetoacetate transport via proton symport
   Acetoacetate [extracellular space] + H+ [extracellular space] <=> Acetoacetate [cytosol] + H+ [cytosol]

2. Acetaldehyde reversible transport
   Acetaldehyde [extracellular space] <=> Acetaldehyde [cytosol]
   Genes: none (spontaneous)

3. L alanine reversible transport via proton symport
   L-Alanine [extracellular space] + H+ [extracellular space] <=> L-Alanine [cytosol] + H+ [cytosol]
   Genes: WP_040450437.1

4. Alanine-Sodium symporter
   L-Alanine [extracellular space] + Sodium [extracellular space] => L-Alanine [cytosol] + Sodium [cytosol]
   Genes: WP_040450437.1

5. Choline transport via proton symport
   Choline [extracellular space] + H+ [extracellular space] <=> Choline [cytosol] + H+ [cytosol]
   Genes: WP_040449195.1

6. CO2 transporter via diffusion
   CO2 [extracellular space] <=> CO2 [cytosol]
   Genes: none (spontaneous)

7. Deoxyribose transport via ABC system
   ATP [cytosol] + H2O [cytosol] + Deoxyribose [extracellular space] => ADP [cytosol] + H+ [cytosol] + Phosphate [cytosol] + Deoxyribose [cytosol]

8. Ethanolamine transport via diffusion  extracellular
   Ethanolamine [extracellular space] <=> Ethanolamine [cytosol]

9. Glycerol transport via channel
   Glycerol [cytosol] <=> Glycerol [extracellular space]
   Genes: WP_007197786.1

10. Glycine reversible transport via proton symport
   Glycine [extracellular space] + H+ [extracellular space] <=> Glycine [cytosol] + H+ [cytosol]
   Genes: WP_040450437.1

11. H2O transport via diffusion
   H2O [extracellular space] <=> H2O [cytosol]
   Genes: WP_007197786.1 (can also be spontaneous)

12. H2St
   Hydrogen sulfide [extracellular space] <=> Hydrogen sulfide [cytosol]
   Genes: none (spontaneous)

13. Potassium reversible transport  via proton symport
   H+ [extracellular space] + Potassium [extracellular space] => H+ [cytosol] + Potassium [cytosol]
   Genes: WP_007198422.1 or WP_007200045.1 or WP_084594649.1

14. Lactose transport via proton symport
   H+ [extracellular space] + Lactose [extracellular space] <=> H+ [cytosol] + Lactose [cytosol]

15. Sodium proton antiporter  HNA is 11
   Sodium [cytosol] + H+ [extracellular space] => H+ [cytosol] + Sodium [extracellular space]
   Genes: WP_007196736.1 or WP_007196737.1 or WP_007196738.1 or WP_007196739.1 or WP_007196740.1 or WP_007196741.1 or WP_040449124.1

16. Ammonia reversible transport
   Ammonium [extracellular space] <=> Ammonium [cytosol]
   Genes: WP_007199427.1 (can also be spontaneous)

17. O2 transport  diffusion
   O2 [extracellular space] <=> O2 [cytosol]
   Genes: none (spontaneous)

18. Pantothenate reversible transport via proton symport
   H+ [extracellular space] + (R)-Pantothenate [extracellular space] <=> H+ [cytosol] + (R)-Pantothenate [cytosol]

19. SO4t4 2
   2 Sodium [extracellular space] + Sulfate [extracellular space] => 2 Sodium [cytosol] + Sulfate [cytosol]
   Genes: WP_007196885.1

20. Spermidine transport out via proton antiport
   Spermidine [cytosol] + H+ [extracellular space] => H+ [cytosol] + Spermidine [extracellular space]
   Genes: WP_007197596.1

21. Succinate transport via proton symport
   H+ [extracellular space] + Succinate [extracellular space] <=> H+ [cytosol] + Succinate [cytosol]

Subsystem: Transport, extracellular